Clusters of the STRING functional association network
Organism: Ustilaginoidea virens
Each line gives the genes, then the name.

UV8b_7761, UV8b_4786, UV8b_4787, UV8b_2737, UV8b_976 -> WNT ligand biogenesis and trafficking, and Hedgehog off state
UV8b_7495, UV8b_3445, UV8b_5541, UV8b_3447, UV8b_3444 -> Mixed, incl. Amidohydrolase family, and Gluconeogenesis
UV8b_7825, UV8b_7754, UV8b_7415, UV8b_7024, UV8b_6537, UV8b_6075, UV8b_7531, UV8b_7025, UV8b_5946, UV8b_5856, UV8b_5881, UV8b_5700, UV8b_6593, UV8b_7031, UV8b_4890, UV8b_4910, UV8b_6697, UV8b_6364, UV8b_6384, UV8b_6796, UV8b_4995, UV8b_4071, UV8b_5868, UV8b_5186, UV8b_3521, UV8b_6129, UV8b_4026, UV8b_5436, UV8b_4325, UV8b_4574, UV8b_3471, UV8b_4089, UV8b_3713, UV8b_2827, UV8b_1827, UV8b_2651, UV8b_3472, UV8b_3408, UV8b_2098, UV8b_2158, UV8b_3710, UV8b_1878, UV8b_1893, UV8b_3196, UV8b_812, UV8b_71, UV8b_1895, UV8b_2519, UV8b_1487, UV8b_72, UV8b_2011, UV8b_1155, UV8b_1826, UV8b_871, UV8b_679, UV8b_745, UV8b_178, UV8b_852, UV8b_535 -> Fatty acid beta-oxidation, and Valine, leucine and isoleucine degradation
UV8b_7825, UV8b_7754, UV8b_7415, UV8b_7024, UV8b_6537, UV8b_6075, UV8b_7531, UV8b_7025, UV8b_5946, UV8b_5856, UV8b_5881, UV8b_5700, UV8b_6593, UV8b_7031, UV8b_4890, UV8b_4910, UV8b_6697, UV8b_6364, UV8b_6384, UV8b_6796, UV8b_4995, UV8b_4071, UV8b_5868, UV8b_5186, UV8b_3521, UV8b_6129, UV8b_4026, UV8b_4325, UV8b_4574, UV8b_3471, UV8b_4089, UV8b_2827, UV8b_1827, UV8b_2651, UV8b_3472, UV8b_3408, UV8b_2098, UV8b_2158, UV8b_3710, UV8b_1878, UV8b_812, UV8b_71, UV8b_2519, UV8b_72, UV8b_2011, UV8b_1155, UV8b_1826, UV8b_871, UV8b_679, UV8b_745, UV8b_178, UV8b_852, UV8b_535 -> Valine, leucine and isoleucine degradation, and Fatty acid beta-oxidation
UV8b_7825, UV8b_7415, UV8b_7024, UV8b_6075, UV8b_7531, UV8b_7025, UV8b_5946, UV8b_5856, UV8b_5881, UV8b_5700, UV8b_6593, UV8b_7031, UV8b_4890, UV8b_6697, UV8b_6364, UV8b_6384, UV8b_4071, UV8b_5868, UV8b_3521, UV8b_4026, UV8b_4325, UV8b_4574, UV8b_3471, UV8b_4089, UV8b_1827, UV8b_3472, UV8b_2098, UV8b_1878, UV8b_812, UV8b_71, UV8b_2519, UV8b_72, UV8b_2011, UV8b_1155, UV8b_1826, UV8b_679, UV8b_745, UV8b_178, UV8b_852, UV8b_535 -> Valine, leucine and isoleucine degradation, and Fatty acid beta-oxidation
UV8b_7825, UV8b_7415, UV8b_6075, UV8b_7531, UV8b_5946, UV8b_5856, UV8b_5881, UV8b_5700, UV8b_7031, UV8b_4890, UV8b_6697, UV8b_6364, UV8b_6384, UV8b_4071, UV8b_5868, UV8b_4325, UV8b_4574, UV8b_3471, UV8b_4089, UV8b_1827, UV8b_3472, UV8b_1878, UV8b_812, UV8b_2519, UV8b_2011, UV8b_1155, UV8b_1826, UV8b_679, UV8b_178, UV8b_852 -> Fatty acid beta-oxidation, and Branched-chain amino acid catabolic process
UV8b_7825, UV8b_7415, UV8b_6075, UV8b_7531, UV8b_5946, UV8b_5856, UV8b_5881, UV8b_5700, UV8b_7031, UV8b_4890, UV8b_6697, UV8b_6364, UV8b_6384, UV8b_5868, UV8b_4325, UV8b_3471, UV8b_4089, UV8b_1827, UV8b_3472, UV8b_1878, UV8b_812, UV8b_2011, UV8b_1826, UV8b_178, UV8b_852 -> Fatty acid beta-oxidation, and Branched-chain amino acid catabolic process
UV8b_7825, UV8b_7415, UV8b_6075, UV8b_7531, UV8b_5946, UV8b_5856, UV8b_5881, UV8b_5700, UV8b_4890, UV8b_6697, UV8b_6364, UV8b_6384, UV8b_3471, UV8b_4089, UV8b_1827, UV8b_3472, UV8b_1878, UV8b_812, UV8b_2011, UV8b_1826 -> Fatty acid beta-oxidation, and CoA carboxylase activity
UV8b_7825, UV8b_7415, UV8b_6075, UV8b_5856, UV8b_5881, UV8b_5700, UV8b_4890, UV8b_6697, UV8b_6384, UV8b_3471, UV8b_1827, UV8b_3472, UV8b_1878, UV8b_812, UV8b_1826 -> Fatty acid beta-oxidation, and CoA carboxylase activity
UV8b_7415, UV8b_6075, UV8b_5856, UV8b_5881, UV8b_6697, UV8b_6384, UV8b_3471, UV8b_3472, UV8b_1878, UV8b_812 -> 3-hydroxyacyl-CoA dehydrogenase activity, and acetyl-CoA C-acyltransferase activity
UV8b_7415, UV8b_6075, UV8b_5856, UV8b_5881, UV8b_812 -> Beta oxidation of butanoyl-CoA to acetyl-CoA, and acetyl-CoA C-acyltransferase activity
UV8b_5427, UV8b_6433, UV8b_5619, UV8b_5428, UV8b_5822, UV8b_3193, UV8b_4175, UV8b_2738, UV8b_2343, UV8b_256, UV8b_1810 -> Mixed, incl. Beta-glucanase activity, and S1/P1 Nuclease
UV8b_7531, UV8b_5946, UV8b_6364, UV8b_4089, UV8b_2011 -> Electron transfer flavoprotein domain, and Enoyl-CoA hydratase/isomerase
UV8b_5427, UV8b_6433, UV8b_5619, UV8b_5428, UV8b_5822, UV8b_1810 -> Mixed, incl. S1/P1 Nuclease, and Cul8-RING ubiquitin ligase complex
UV8b_6593, UV8b_3521, UV8b_4026, UV8b_2098, UV8b_745, UV8b_535 -> Acetate metabolic process, and Carotenoid metabolic process
UV8b_7754, UV8b_6537, UV8b_4910, UV8b_6796, UV8b_4995, UV8b_5186, UV8b_6129, UV8b_2827, UV8b_3408, UV8b_3710 -> Protein import into peroxisome matrix, docking, and Biosynthesis of maresins
UV8b_4910, UV8b_4995, UV8b_5186, UV8b_6129, UV8b_2827 -> Protein import into peroxisome matrix, docking, and Epoxide hydrolase-like
UV8b_5436, UV8b_1893, UV8b_3196, UV8b_1895, UV8b_1487 -> Choline/Carnitine o-acyltransferase, and Carnitine transport
UV8b_3131, UV8b_1143, UV8b_1203, UV8b_1140, UV8b_1142 -> Mixed, incl. Rhamnose catabolic process, and 3-hydroxyacyl-[acyl-carrier-protein] dehydratase activity
UV8b_4418, UV8b_4416, UV8b_1837, UV8b_4417, UV8b_217 -> Mitochondrial Fatty Acid Beta-Oxidation
UV8b_5600, UV8b_4654, UV8b_3597, UV8b_4460, UV8b_3658, UV8b_2636, UV8b_1962, UV8b_1198, UV8b_266, UV8b_749, UV8b_982 -> Mixed, incl. Keratinization, and Fatty acid ligase activity
UV8b_5600, UV8b_4460, UV8b_1962, UV8b_749, UV8b_982 -> Fatty acid ligase activity, and Keratinization
UV8b_7033, UV8b_7760, UV8b_8169, UV8b_4293, UV8b_6210, UV8b_5602, ustZ, UV8b_1873, UV8b_1650, UV8b_861, UV8b_108 -> Mixed, incl. Photosynthesis, and Heme a metabolic process
UV8b_7033, UV8b_8169, UV8b_6210, UV8b_5602, ustZ, UV8b_108 -> Mixed, incl. Response to nitrosative stress, and Dimeric alpha-beta barrel
UV8b_7760, UV8b_4293, UV8b_1873, UV8b_1650, UV8b_861 -> Photosynthesis, and Heme a metabolic process
UV8b_8089, UV8b_7818, UV8b_7558, UV8b_7343, UV8b_7029, UV8b_8276, UV8b_6357, UV8b_6295, UV8b_4641, UV8b_7193, UV8b_4328, UV8b_6205, UV8b_3885, UV8b_4675, UV8b_1404, UV8b_993, UV8b_2914, UV8b_491, UV8b_1131, UV8b_780 -> Mixed, incl. RA biosynthesis pathway, and CRAL/TRIO domain
UV8b_8089, UV8b_7818, UV8b_7558, UV8b_7343, UV8b_7029, UV8b_8276, UV8b_6357, UV8b_6295, UV8b_4641, UV8b_4328, UV8b_4675, UV8b_993, UV8b_2914, UV8b_491, UV8b_780 -> Mixed, incl. The retinoid cycle in cones (daylight vision), and CRAL/TRIO domain
UV8b_8089, UV8b_7818, UV8b_8276, UV8b_6295, UV8b_4641, UV8b_491, UV8b_780 -> Mixed, incl. Carotenoid biosynthesis, and The retinoid cycle in cones (daylight vision)
UV8b_7558, UV8b_7343, UV8b_7029, UV8b_6357, UV8b_4328, UV8b_4675, UV8b_993 -> Mixed, incl. CRAL/TRIO domain, and Utilization of Ketone Bodies
UV8b_7193, UV8b_6205, UV8b_3885, UV8b_1404, UV8b_1131 -> Mixed, incl. Response to salt stress, and Ankyrin repeat
UV8b_6414, UV8b_3105, UV8b_4267, UV8b_2140, UV8b_1492, UV8b_1080, UV8b_1523 -> Siderophore metabolic process, and acyl-CoA dehydrogenase activity
UV8b_8243, UV8b_7269, UV8b_7058, UV8b_7068, UV8b_7094, UV8b_6416, UV8b_6705, UV8b_8303, UV8b_8076, UV8b_6011, UV8b_5799, UV8b_7095, UV8b_6701, UV8b_7136, UV8b_7596, UV8b_4835, UV8b_6892, UV8b_4646, UV8b_5604, UV8b_4656, UV8b_6233, UV8b_7052, UV8b_5418, UV8b_6254, UV8b_5320, UV8b_5090, UV8b_4657, UV8b_5591, UV8b_5435, UV8b_3751, UV8b_4284, UV8b_5056, UV8b_6010, UV8b_4117, UV8b_4147, UV8b_3283, UV8b_4209, UV8b_4038, UV8b_3833, UV8b_4515, UV8b_3693, UV8b_3418, UV8b_1197, UV8b_3148, UV8b_2642, UV8b_3374, UV8b_1490, UV8b_2875, UV8b_1491, UV8b_1536, UV8b_1551, UV8b_2345, UV8b_2460, UV8b_162, UV8b_805 -> Phosphopantetheine, and Cytochrome P450 - arranged by substrate type
UV8b_8243, UV8b_7269, UV8b_7058, UV8b_7068, UV8b_7094, UV8b_6416, UV8b_6705, UV8b_8303, UV8b_8076, UV8b_6011, UV8b_5799, UV8b_7095, UV8b_6701, UV8b_7136, UV8b_6892, UV8b_4646, UV8b_5604, UV8b_4656, UV8b_6233, UV8b_7052, UV8b_5418, UV8b_6254, UV8b_5320, UV8b_5090, UV8b_4657, UV8b_5591, UV8b_5435, UV8b_4284, UV8b_5056, UV8b_6010, UV8b_4117, UV8b_3283, UV8b_4209, UV8b_4038, UV8b_3833, UV8b_4515, UV8b_3693, UV8b_3418, UV8b_1197, UV8b_3148, UV8b_2642, UV8b_3374, UV8b_1490, UV8b_2875, UV8b_1491, UV8b_1536, UV8b_1551, UV8b_2345, UV8b_162, UV8b_805 -> Phosphopantetheine, and Cytochrome P450 - arranged by substrate type
UV8b_8243, UV8b_7269, UV8b_7058, UV8b_7068, UV8b_6416, UV8b_6705, UV8b_8303, UV8b_8076, UV8b_6011, UV8b_5799, UV8b_6701, UV8b_6892, UV8b_5604, UV8b_4656, UV8b_6233, UV8b_7052, UV8b_5418, UV8b_4657, UV8b_5435, UV8b_4284, UV8b_5056, UV8b_6010, UV8b_4117, UV8b_4209, UV8b_4038, UV8b_4515, UV8b_3418, UV8b_1197, UV8b_3148, UV8b_2642, UV8b_3374, UV8b_2875, UV8b_1491, UV8b_1536, UV8b_1551, UV8b_162 -> Phosphopantetheine, and Cytochrome P450
UV8b_8243, UV8b_7269, UV8b_7058, UV8b_7068, UV8b_6416, UV8b_6705, UV8b_8303, UV8b_8076, UV8b_6011, UV8b_5799, UV8b_6701, UV8b_6892, UV8b_5604, UV8b_6233, UV8b_5418, UV8b_5435, UV8b_4284, UV8b_5056, UV8b_6010, UV8b_4117, UV8b_4038, UV8b_4515, UV8b_3418, UV8b_1197, UV8b_3148, UV8b_2642, UV8b_2875, UV8b_1491, UV8b_1536, UV8b_1551, UV8b_162 -> Phosphopantetheine, and Cytochrome P450
UV8b_7068, UV8b_6705, UV8b_8303, UV8b_8076, UV8b_6011, UV8b_6892, UV8b_5604, UV8b_5418, UV8b_5435, UV8b_6010, UV8b_4117, UV8b_4515, UV8b_3148, UV8b_2642, UV8b_2875, UV8b_1536, UV8b_162 -> Phosphopantetheine, and Cytochrome P450
UV8b_6705, UV8b_6011, UV8b_6892, UV8b_5604, UV8b_5418, UV8b_5435, UV8b_6010, UV8b_4515, UV8b_3148, UV8b_2642, UV8b_1536 -> Acyl transferase domain in polyketide synthase (PKS) enzymes., and Cytochrome P450
UV8b_5604, UV8b_6010, UV8b_3148, UV8b_2642, UV8b_1536 -> Mixed, incl. NADPH dehydrogenase activity, and Starter unit:ACP transacylase in aflatoxin biosynthesis
UV8b_7626, UV8b_7344, UV8b_6940, UV8b_6506, UV8b_6860, UV8b_6262, UV8b_7942, UV8b_5719, UV8b_6881, UV8b_5174, UV8b_7291, UV8b_7119, UV8b_6613, UV8b_5095, UV8b_6230, UV8b_4289, UV8b_5291, UV8b_3456, UV8b_2670, UV8b_2421, UV8b_2671, UV8b_3205, UV8b_2733, UV8b_1317, UV8b_1998, UV8b_2909, UV8b_1078, UV8b_3419, UV8b_617, UV8b_3206, UV8b_3014, UV8b_1298, UV8b_2145, UV8b_1074, UV8b_2594, UV8b_2669, UV8b_1299, UV8b_1488, UV8b_630, UV8b_1346, UV8b_1072 -> Mixed, incl. Choline catabolism, and ANK repeat
UV8b_7626, UV8b_7344, UV8b_6940, UV8b_6506, UV8b_6860, UV8b_5719, UV8b_7291, UV8b_7119, UV8b_6230, UV8b_4289, UV8b_3456, UV8b_2670, UV8b_2421, UV8b_2671, UV8b_3205, UV8b_1317, UV8b_1998, UV8b_2909, UV8b_1078, UV8b_3419, UV8b_617, UV8b_3206, UV8b_3014, UV8b_1298, UV8b_1074, UV8b_2669, UV8b_1299, UV8b_1488, UV8b_630, UV8b_1072 -> Mixed, incl. Choline catabolism, and ANK repeat
